Organism: Physcomitrium patens
Source: MapMan bin assignment (MapMan store resource 542)

Large subunit alpha (3):
pp3c17_2250v3.1, pp3c17_6470v3.1, pp3c1_29560v3.1

Large subunit beta (3):
pp3c14_2460v3.1, pp3c1_19340v3.1, pp3c2_18140v3.1

Medium subunit mu (1):
pp3c27_2250v3.1

Small subunit sigma (2):
pp3c15_9140v3.1, pp3c9_6760v3.1

MapMan bin: Vesicle trafficking > multi-pathway trafficking regulation > clathrin coated vesicle (CCV) machinery > AP-2 cargo adaptor complex
Identifier: 22.5.1.3
Parent bin: Vesicle trafficking > multi-pathway trafficking regulation > clathrin coated vesicle (CCV) machinery
Child terms with annotated genes: Vesicle trafficking > multi-pathway trafficking regulation > clathrin coated vesicle (CCV) machinery > AP-2 cargo adaptor complex > large subunit alpha (AP2A) (3); Vesicle trafficking > multi-pathway trafficking regulation > clathrin coated vesicle (CCV) machinery > AP-2 cargo adaptor complex > large subunit beta (AP1/2B) (3); Vesicle trafficking > multi-pathway trafficking regulation > clathrin coated vesicle (CCV) machinery > AP-2 cargo adaptor complex > medium subunit mu (AP2M) (1); Vesicle trafficking > multi-pathway trafficking regulation > clathrin coated vesicle (CCV) machinery > AP-2 cargo adaptor complex > small subunit sigma (AP2S) (2)
